A KEGG organism pathway
Organism: Asticcacaulis excentricus (Prokaryotes > Bacteria > Alphaproteobacteria > Asticcacaulis)
Projected from a reference pathway through KEGG orthologs, so not all of it need apply to this organism.

Reaction sequence 1 (genes listed for only part of it)
Step 1: Malonyl-[acyl-carrier protein] => Malonyl-[acp] methyl ester. Reaction R09543. No gene is listed for this step.
Step 2: Malonyl-[acp] methyl ester => 3-Ketoglutaryl-[acp] methyl ester. Malonyl-[acp] methyl ester + Malonyl-[acyl-carrier protein] <=> 3-Ketoglutaryl-[acp] methyl ester + CO2 + Acyl-carrier protein (R10115, EC 2.3.1.179, 2.3.1.41). Catalysed by 3-oxoacyl-[acyl-carrier-protein] synthase I: Astex_0782; 3-oxoacyl-[acyl-carrier-protein] synthase II: Astex_2790.
Step 3: 3-Ketoglutaryl-[acp] methyl ester => 3-Hydroxyglutaryl-[acp] methyl ester. 3-Ketoglutaryl-[acp] methyl ester + NADPH + H+ <=> 3-Hydroxyglutaryl-[acp] methyl ester + NADP+ (R10116, EC 1.1.1.100). Catalysed by 3-oxoacyl-[acyl-carrier protein] reductase: Astex_1931, Astex_2142, Astex_2788.
Step 4: 3-Hydroxyglutaryl-[acp] methyl ester => Enoylglutaryl-[acp] methyl ester. 3-Hydroxyglutaryl-[acp] methyl ester <=> Enoylglutaryl-[acp] methyl ester + H2O (R10117, EC 4.2.1.59). Catalysed by 3-hydroxyacyl-[acyl-carrier-protein] dehydratase: Astex_2854.
Step 5: Enoylglutaryl-[acp] methyl ester => Glutaryl-[acp] methyl ester. Enoylglutaryl-[acp] methyl ester + NADPH + H+ <=> Glutaryl-[acp] methyl ester + NADP+ (R10118, EC 1.3.1.10). Catalysed by enoyl-[acyl-carrier protein] reductase I: Astex_0783.
Step 6: Glutaryl-[acp] methyl ester => 3-Ketopimeloyl-[acp] methyl ester. Glutaryl-[acp] methyl ester + Malonyl-[acyl-carrier protein] <=> 3-Ketopimeloyl-[acp] methyl ester + CO2 + Acyl-carrier protein (R10119, EC 2.3.1.179, 2.3.1.41). Catalysed by 3-oxoacyl-[acyl-carrier-protein] synthase I: Astex_0782; 3-oxoacyl-[acyl-carrier-protein] synthase II: Astex_2790.
Step 7: 3-Ketopimeloyl-[acp] methyl ester => 3-Hydroxypimeloyl-[acp] methyl ester. 3-Ketopimeloyl-[acp] methyl ester + NADPH + H+ <=> 3-Hydroxypimeloyl-[acp] methyl ester + NADP+ (R10120, EC 1.1.1.100). Catalysed by 3-oxoacyl-[acyl-carrier protein] reductase: Astex_1931, Astex_2142, Astex_2788.
Step 8: 3-Hydroxypimeloyl-[acp] methyl ester => Enoylpimeloyl-[acp] methyl ester. 3-Hydroxypimeloyl-[acp] methyl ester <=> Enoylpimeloyl-[acp] methyl ester + H2O (R10121, EC 4.2.1.59). Catalysed by 3-hydroxyacyl-[acyl-carrier-protein] dehydratase: Astex_2854.
Step 9: Enoylpimeloyl-[acp] methyl ester => Pimeloyl-[acyl-carrier protein] methyl ester. Enoylpimeloyl-[acp] methyl ester + NADPH + H+ <=> Pimeloyl-[acyl-carrier protein] methyl ester + NADP+ (R10122, EC 1.3.1.10). Catalysed by enoyl-[acyl-carrier protein] reductase I: Astex_0783.
Step 10: Pimeloyl-[acyl-carrier protein] methyl ester => Pimeloyl-[acyl-carrier protein]. Reaction R09725. No gene is listed for this step.

Further reactions
Dethiobiotin => Biotin. Dethiobiotin + Sulfur donor + 2 S-Adenosyl-L-methionine + 2 e- + 2 H+ <=> Biotin + 2 L-Methionine + 2 5'-Deoxyadenosine (R01078, EC 2.8.1.6). Catalysed by biotin synthase: Astex_2252.
Biotin => Biotinyl-5'-AMP. ATP + Biotin <=> Diphosphate + Biotinyl-5'-AMP (R01074, EC 6.3.4.15). Catalysed by BirA family transcriptional regulator, biotin operon repressor / biotin---[acetyl-CoA-carboxylase] ligase: Astex_2818.
Biotinyl-5'-AMP => Holo-[carboxylase]. Biotinyl-5'-AMP + Apo-[carboxylase] <=> AMP + Holo-[carboxylase] (R05145, EC 6.3.4.15). Catalysed by BirA family transcriptional regulator, biotin operon repressor / biotin---[acetyl-CoA-carboxylase] ligase: Astex_2818.

Name of this pathway: Biotin metabolism - Asticcacaulis excentricus
KEGG pathway aex00780
Class: Metabolism > Metabolism of cofactors and vitamins
